A KEGG organism pathway
Organism: Alloalcanivorax xenomutans (Prokaryotes > Bacteria > other Gammaproteobacteria > Alloalcanivorax)
Projected from a reference pathway through KEGG orthologs, so not all of it need apply to this organism.

[Reactions]
  5-Fluoromuconolactone => 2-Maleylacetate. 5-Fluoromuconolactone + H2O <=> 2-Maleylacetate + Hydrofluoric acid (R08120, EC 3.1.1.45). Catalysed by carboxymethylenebutenolidase: P40_01920, P40_15660.
  4-Fluoromuconolactone => 2-Maleylacetate. 4-Fluoromuconolactone + H2O <=> 2-Maleylacetate + Hydrofluoric acid (R08121, EC 3.1.1.45). Catalysed by carboxymethylenebutenolidase: P40_01920, P40_15660.

This pathway is Fluorobenzoate degradation - Alloalcanivorax xenomutans.
KEGG pathway axe00364
Class: Metabolism > Xenobiotics biodegradation and metabolism
